Organism: Embleya scabrispora. Proteins placed by automatic annotation (unreviewed entries).

Other members. Genes: B4N89_37675 (A0A1T3NM49), B4N89_31045 (A0A1T3NNY8), B4N89_30355 (A0A1T3P6R2)

Pathway: 1,4-dihydroxy-2-naphthoate biosynthesis (quinol/quinone metabolism) in Embleya scabrispora.
